A KEGG organism pathway
Organism: Aeribacillus composti (Prokaryotes > Bacteria > Bacilli > Aeribacillus)
Projected from a reference pathway through KEGG orthologs, so not all of it need apply to this organism.

Reaction sequence 1
1. Pyruvate + Thiamin diphosphate => 2-(alpha-Hydroxyethyl)thiamine diphosphate. Pyruvate + Thiamin diphosphate <=> 2-(alpha-Hydroxyethyl)thiamine diphosphate + CO2 (R00014, EC 1.2.4.1). Catalysed by pyruvate dehydrogenase E1 component subunit alpha: pdhA (RI196_08035); pyruvate dehydrogenase E1 component subunit beta: RI196_08040.
2. 2-(alpha-Hydroxyethyl)thiamine diphosphate + Enzyme N6-(lipoyl)lysine <=> [Dihydrolipoyllysine-residue acetyltransferase] S-acetyldihydrolipoyllysine + Thiamin diphosphate (R03270, EC 1.2.4.1). Catalysed by pyruvate dehydrogenase E1 component subunit alpha: pdhA; pyruvate dehydrogenase E1 component subunit beta: RI196_08040.
3. [Dihydrolipoyllysine-residue acetyltransferase] S-acetyldihydrolipoyllysine <=> Acetyl-CoA + Enzyme N6-(dihydrolipoyl)lysine. Acetyl-CoA + Enzyme N6-(dihydrolipoyl)lysine <=> CoA + [Dihydrolipoyllysine-residue acetyltransferase] S-acetyldihydrolipoyllysine (R02569, EC 2.3.1.12). Catalysed by pyruvate dehydrogenase E2 component (dihydrolipoyllysine-residue acetyltransferase): RI196_14815, RI196_18010, RI196_02435, RI196_02555, RI196_08045.
* Alternative to steps 1-3: Pyruvate => Acetyl-CoA. Pyruvate + CoA + NAD+ <=> Acetyl-CoA + CO2 + NADH + H+ (R00209, EC 1.2.1.104). Catalysed by pyruvate dehydrogenase E1 component subunit alpha: pdhA; pyruvate dehydrogenase E1 component subunit beta: RI196_08040; dihydrolipoyl dehydrogenase: lpdA (RI196_12355), lpdA (RI196_02560), lpdA (RI196_08050); pyruvate dehydrogenase E2 component (dihydrolipoyllysine-residue acetyltransferase): RI196_14815, RI196_18010, RI196_02435, RI196_02555, RI196_08045. Alternatively: 2 Reduced ferredoxin + Acetyl-CoA + CO2 + 2 H+ <=> 2 Oxidized ferredoxin + Pyruvate + CoA (R01196, EC 1.2.7.11). Catalysed by 2-oxoglutarate/2-oxoacid ferredoxin oxidoreductase subunit alpha: RI196_10370; 2-oxoglutarate/2-oxoacid ferredoxin oxidoreductase subunit beta: RI196_10365.
4. Enzyme N6-(dihydrolipoyl)lysine <=> Enzyme N6-(lipoyl)lysine. Enzyme N6-(dihydrolipoyl)lysine + NAD+ <=> Enzyme N6-(lipoyl)lysine + NADH + H+ (R07618, EC 1.8.1.4). Catalysed by dihydrolipoyl dehydrogenase: lpdA.

Reaction sequence 2
1. Acetyl-CoA <=> Acetyl phosphate. Acetyl-CoA + Orthophosphate <=> CoA + Acetyl phosphate (R00230, EC 2.3.1.8). Catalysed by phosphate acetyltransferase: pta (RI196_17745).
2. Acetyl phosphate <=> Acetate. ATP + Acetate <=> ADP + Acetyl phosphate (R00315, EC 2.7.2.1). Catalysed by acetate kinase: RI196_13955.

Further reactions
* Oxaloacetate <=> (S)-Malate. (S)-Malate + NAD+ <=> Oxaloacetate + NADH + H+ (R00342, EC 1.1.1.37). Catalysed by malate dehydrogenase: mdh (RI196_13845), RI196_08715.
* Phosphoenolpyruvate => Pyruvate. ATP + Pyruvate <=> ADP + Phosphoenolpyruvate (R00200, EC 2.7.1.40). Catalysed by pyruvate kinase: pyk (RI196_13865).
* Acetyl phosphate => Acetate. Acetyl phosphate + H2O <=> Acetate + Orthophosphate (R00317, EC 3.6.1.7). Catalysed by acylphosphatase: RI196_12215.
* Acetate <=> Acetyl adenylate. ATP + Acetate <=> Diphosphate + Acetyl adenylate (R00316, EC 6.2.1.1). Catalysed by acetyl-CoA synthetase: acsA (RI196_14220).
* Acetyl adenylate <=> Acetyl-CoA. Acetyl adenylate + CoA <=> AMP + Acetyl-CoA (R00236, EC 6.2.1.1). Catalysed by acetyl-CoA synthetase: acsA.
* Acetyl-CoA => Acetoacetyl-CoA. 2 Acetyl-CoA <=> CoA + Acetoacetyl-CoA (R00238, EC 2.3.1.9). Catalysed by acetyl-CoA C-acetyltransferase: RI196_14685, RI196_03140, RI196_07405, RI196_07430.
* Acetyl-CoA => (S)-Malate. (S)-Malate + CoA <=> Acetyl-CoA + H2O + Glyoxylate (R00472, EC 2.3.3.9). Catalysed by malate synthase: RI196_01315, aceB (RI196_05050).
* (S)-Malate <=> Pyruvate. (S)-Malate + NAD+ <=> Pyruvate + CO2 + NADH + H+ (R00214, EC 1.1.1.38). Catalysed by malate dehydrogenase (oxaloacetate-decarboxylating): RI196_13885.
* Pyruvate => Oxaloacetate. ATP + Pyruvate + HCO3- <=> ADP + Orthophosphate + Oxaloacetate (R00344, EC 6.4.1.1). Catalysed by pyruvate carboxylase: pyc (RI196_08140).
* Acetate <=> Acetyl-CoA. Succinyl-CoA + Acetate <=> Acetyl-CoA + Succinate (R10343, EC 2.8.3.18). Catalysed by succinyl-CoA:acetate CoA-transferase: RI196_03635.
* Acetyl-CoA => Malonyl-CoA. ATP + Acetyl-CoA + HCO3- <=> ADP + Orthophosphate + Malonyl-CoA (R00742, EC 6.4.1.2). Catalysed by acetyl-CoA carboxylase, biotin carboxylase subunit: accC (RI196_12430), RI196_09155, accC (RI196_10150); acetyl-CoA carboxylase carboxyl transferase subunit alpha: accA (RI196_13875); acetyl-CoA carboxylase carboxyl transferase subunit beta: accD (RI196_13880); acetyl-CoA carboxylase biotin carboxyl carrier protein: accB (RI196_12435), RI196_09160, RI196_10155.
* Acetyl-CoA => alpha-Isopropylmalate. alpha-Isopropylmalate + CoA <=> Acetyl-CoA + 3-Methyl-2-oxobutanoic acid + H2O (R01213, EC 2.3.3.13). Catalysed by 2-isopropylmalate synthase: RI196_13560.
* Oxaloacetate <=> Phosphoenolpyruvate. ATP + Oxaloacetate <=> ADP + Phosphoenolpyruvate + CO2 (R00341, EC 4.1.1.49). Catalysed by phosphoenolpyruvate carboxykinase (ATP): pckA (RI196_04845).
* Phosphoenolpyruvate => Pyruvate. Nucleoside triphosphate + Pyruvate <=> NDP + Phosphoenolpyruvate (R02320, EC 2.7.1.40). Catalysed by pyruvate kinase: pyk.
* Oxaloacetate => Pyruvate. Oxaloacetate + 2 Sodium cation <=> Pyruvate + CO2 + 2 Sodium cation (R12212, EC 7.2.4.2). Catalysed by oxaloacetate decarboxylase (Na+ extruding) subunit alpha: RI196_10160.
* (S)-Malate <=> Fumarate. (S)-Malate <=> Fumarate + H2O (R01082, EC 4.2.1.2). Catalysed by fumarate hydratase, class I: RI196_15830; fumarate hydratase, class II: fumC (RI196_04170).
* (S)-Malate <=> Oxaloacetate. (S)-Malate + FAD <=> Oxaloacetate + FADH2 (R01257, EC 1.1.5.4). Catalysed by malate dehydrogenase (quinone): RI196_16520.
* (S)-Lactate <=> Pyruvate. (S)-Lactate + NAD+ <=> Pyruvate + NADH + H+ (R00703, EC 1.1.1.27). Catalysed by L-lactate dehydrogenase: RI196_18255.
* Acetaldehyde <=> Acetyl-CoA. Acetaldehyde + CoA + NAD+ <=> Acetyl-CoA + NADH + H+ (R00228, EC 1.2.1.10). Catalysed by acetaldehyde dehydrogenase (acetylating): RI196_09005; acetaldehyde dehydrogenase: RI196_01660.
* Acetaldehyde <=> Acetate. Acetaldehyde + NAD+ + H2O <=> Acetate + NADH + H+ (R00710, EC 1.2.1.3). Catalysed by aldehyde dehydrogenase (NAD+): RI196_14795, RI196_08415, RI196_08625, RI196_09750.
* Ethanol <=> Acetaldehyde. Ethanol + NAD+ <=> Acetaldehyde + NADH + H+ (R00754, EC 1.1.1.1). Catalysed by alcohol dehydrogenase, propanol-preferring: adhP (RI196_14790).
* (R)-S-Lactoylglutathione => (R)-Lactate. (R)-S-Lactoylglutathione + H2O <=> Glutathione + (R)-Lactate (R01736, EC 3.1.2.6). Catalysed by hydroxyacylglutathione hydrolase: RI196_12605.
* Methylglyoxal <=> (S)-Lactaldehyde. (S)-Lactaldehyde + NADP+ <=> Methylglyoxal + NADPH + H+ (R02260, EC 1.1.1.283). Catalysed by methylglyoxal/glyoxal reductase: RI196_14665.

Other genes on the map
* RI196_16920: D-glycerate dehydrogenase [K00090; EC 1.1.1.79, 1.1.1.81, 1.1.1.215]

Compounds on the reference map, across all species
Pyruvate; Acetyl-CoA; Acetate; Oxaloacetate; Succinate; Formate; Thiamin diphosphate; Phosphoenolpyruvate; Malonyl-CoA; Acetaldehyde; Fumarate; (S)-Malate; (S)-Lactate; Acetyl phosphate; (R)-Lactate; Acetoacetyl-CoA; (S)-Lactaldehyde; Ethanol; Methylglyoxal; (R)-Lactaldehyde; (R)-2-Hydroxybutane-1,2,4-tricarboxylate; (R)-2-Ethylmalate; alpha-Isopropylmalate; Acetylenedicarboxylate; (R)-S-Lactoylglutathione; 2-Hydroxyethylenedicarboxylate; 2-(alpha-Hydroxyethyl)thiamine diphosphate; Acetyl adenylate; 2-Propylmalate; Enzyme N6-(lipoyl)lysine; Enzyme N6-(dihydrolipoyl)lysine; [Dihydrolipoyllysine-residue acetyltransferase] S-acetyldihydrolipoyllysine

This pathway is Pyruvate metabolism - Aeribacillus composti.
KEGG pathway acop00620
Class: Metabolism > Carbohydrate metabolism

Modules complete in this genome
* Phosphate acetyltransferase-acetate kinase pathway, acetyl-CoA => acetate (M00579)
* Pyruvate oxidation, pyruvate => acetyl-CoA (M00307)

Related pathways
* Glycolysis / Gluconeogenesis; Citrate cycle (TCA cycle); Fatty acid biosynthesis; Alanine, aspartate and glutamate metabolism; Glycine, serine and threonine metabolism; Valine, leucine and isoleucine biosynthesis; Lysine biosynthesis; Glyoxylate and dicarboxylate metabolism; Propanoate metabolism; Butanoate metabolism; Nicotinate and nicotinamide metabolism
